# hormone metabolism > ethylene > synthesis-degradation > 1-aminocyclopropane-1-carboxylate synthase

Organism: Eucalyptus grandis
Source: MapMan bin assignment (MapMan 3, Phytozome 201)

Genes assigned to this bin (9):
- LOC104441716 (1-aminocyclopropane-1-carboxylate synthase)
- LOC104441838 (probable aminotransferase ACS10)
- LOC104449230 (1-aminocyclopropane-1-carboxylate synthase 3)
- EUGRSUZ_L02435
- LOC104429768 (1-aminocyclopropane-1-carboxylate synthase)
- LOC104424327 (probable aminotransferase ACS12)
- EUGRSUZ_L02436
- EUGRSUZ_C00954
- EUGRSUZ_L01617

Identifier: 17.5.1.1
Parent bin: hormone metabolism > ethylene > synthesis-degradation
